Protein neddylation in Petasospora fabianii

Class: Protein modification. Proteins placed by automatic annotation (unreviewed entries).

Other members. Genes: BON22_1463 (A0A1V2LA17), BON22_1412 (A0A1V2LBF5)
